Citrate cycle (TCA cycle) - Oncorhynchus gorbuscha (pink salmon)
KEGG pathway ogo00020
Organism: Oncorhynchus gorbuscha (pink salmon) (Eukaryotes > Animals > Fishes > other Teleostei)
The steps and any description are KEGG's general ones. This genome's genes are matched to them by orthology.
Class: Metabolism > Carbohydrate metabolism

The citrate cycle (TCA cycle, Krebs cycle) is an important aerobic pathway for the final steps of the oxidation of carbohydrates and fatty acids. The cycle starts with acetyl-CoA, the activated form of acetate, derived from glycolysis and pyruvate oxidation for carbohydrates and from beta oxidation of fatty acids. The two-carbon acetyl group in acetyl-CoA is transferred to the four-carbon compound of oxaloacetate to form the six-carbon compound of citrate. In a series of reactions two carbons in citrate are oxidized to CO2 and the reaction pathway supplies NADH for use in the oxidative phosphorylation and other metabolic processes. The pathway also supplies important precursor metabolites including 2-oxoglutarate. At the end of the cycle the remaining four-carbon part is transformed back to oxaloacetate. According to the genome sequence data, many organisms seem to lack genes for the full cycle, but contain genes for specific segments.

[Citrate cycle (TCA cycle, Krebs cycle) (module M00009, complete in this genome)]
Step 1: Acetyl-CoA + Oxaloacetate <=> Citrate. Citrate + CoA <=> Acetyl-CoA + H2O + Oxaloacetate (R00351, EC 2.3.3.1). Catalysed by citrate synthase: 124031032, 124032156, 124045970.
Step 2: Citrate <=> Isocitrate. Citrate <=> cis-Aconitate + H2O (R01325, EC 4.2.1.3). Catalysed by aconitate hydratase: 123999334, aco1 (124014140), 124015535, 124038527, 124040152. Then: Isocitrate <=> cis-Aconitate + H2O (R01900, EC 4.2.1.3). Catalysed by aconitate hydratase: 123999334, aco1, 124015535, 124038527, 124040152. Alternatively: Citrate <=> Isocitrate (R01324, EC 4.2.1.3). Catalysed by aconitate hydratase: 123999334, aco1, 124015535, 124038527, 124040152.
Step 3: Isocitrate => 2-Oxoglutarate. Isocitrate + NADP+ <=> Oxalosuccinate + NADPH + H+ (R01899, EC 1.1.1.42). Catalysed by isocitrate dehydrogenase: 124001239, 124027450, 124035432, 124036400, idh1 (124043964), 124048345. Then: Oxalosuccinate <=> 2-Oxoglutarate + CO2 (R00268, EC 1.1.1.42). Catalysed by isocitrate dehydrogenase: 124001239, 124027450, 124035432, 124036400, idh1, 124048345. Alternatively: Isocitrate + NADP+ <=> 2-Oxoglutarate + CO2 + NADPH + H+ (R00267, EC 1.1.1.42). Catalysed by isocitrate dehydrogenase: 124001239, 124027450, 124035432, 124036400, idh1, 124048345. Alternatively: Isocitrate + NAD+ <=> 2-Oxoglutarate + CO2 + NADH + H+ (R00709, EC 1.1.1.41). Catalysed by isocitrate dehydrogenase (NAD+): idh3b (124002911), 124026040, 124026083, 124032300, 124032440, 124046113.
Step 4: 2-Oxoglutarate + Enzyme N6-(lipoyl)lysine => [Dihydrolipoyllysine-residue succinyltransferase] S-succinyldihydrolipoyllysine. 2-Oxoglutarate + Thiamin diphosphate <=> 3-Carboxy-1-hydroxypropyl-ThPP + CO2 (R00621, EC 1.2.4.2). Catalysed by 2-oxoglutarate dehydrogenase E1 component: 124007119, ogdha (124033985), ogdhb (124047716). Then: 3-Carboxy-1-hydroxypropyl-ThPP + Enzyme N6-(lipoyl)lysine <=> [Dihydrolipoyllysine-residue succinyltransferase] S-succinyldihydrolipoyllysine + Thiamin diphosphate (R03316, EC 1.2.4.2). Catalysed by 2-oxoglutarate dehydrogenase E1 component: 124007119, ogdha, ogdhb. Alternatively: 2-Oxoglutarate + Enzyme N6-(lipoyl)lysine <=> [Dihydrolipoyllysine-residue succinyltransferase] S-succinyldihydrolipoyllysine + CO2 (R01700, EC 1.2.4.2). Catalysed by 2-oxoglutarate dehydrogenase E1 component: 124007119, ogdha, ogdhb.
Step 5: [Dihydrolipoyllysine-residue succinyltransferase] S-succinyldihydrolipoyllysine <=> Succinyl-CoA + Enzyme N6-(dihydrolipoyl)lysine. Succinyl-CoA + Enzyme N6-(dihydrolipoyl)lysine <=> CoA + [Dihydrolipoyllysine-residue succinyltransferase] S-succinyldihydrolipoyllysine (R02570, EC 2.3.1.61). Catalysed by 2-oxoglutarate dehydrogenase E2 component (dihydrolipoamide succinyltransferase): 123995575, 124001339, dlst (124046452).
Step 6: Enzyme N6-(dihydrolipoyl)lysine <=> Enzyme N6-(lipoyl)lysine. Enzyme N6-(dihydrolipoyl)lysine + NAD+ <=> Enzyme N6-(lipoyl)lysine + NADH + H+ (R07618, EC 1.8.1.4). Catalysed by dihydrolipoyl dehydrogenase: 124037598, 124039001.
Step 7: Succinyl-CoA <=> Succinate. GTP + Succinate + CoA <=> GDP + Orthophosphate + Succinyl-CoA (R00432, EC 6.2.1.4). Catalysed by succinyl-CoA synthetase alpha subunit: 124001760, 124012694; succinyl-CoA synthetase beta subunit: 124002942, 124031429, 124044050, 124046738. Alternatively: ITP + Succinate + CoA <=> IDP + Orthophosphate + Succinyl-CoA (R00727, EC 6.2.1.4). Catalysed by succinyl-CoA synthetase alpha subunit: 124001760, 124012694; succinyl-CoA synthetase beta subunit: 124002942, 124031429, 124044050, 124046738.
Step 8: Succinate <=> Fumarate. Quinone + Succinate <=> Hydroquinone + Fumarate (R02164, EC 1.3.5.1). Catalysed by succinate dehydrogenase (ubiquinone) flavoprotein subunit: 124012656, 124043290; succinate dehydrogenase (ubiquinone) iron-sulfur subunit: 124003703, 124020017, 124045076; succinate dehydrogenase (ubiquinone) cytochrome b560 subunit: 124010068, 124041633; succinate dehydrogenase (ubiquinone) membrane anchor subunit: 123992862, 124004800.
Step 9: Fumarate <=> (S)-Malate. (S)-Malate <=> Fumarate + H2O (R01082, EC 4.2.1.2). Catalysed by fumarate hydratase, class II: 124020910, 124022353.
Step 10: (S)-Malate <=> Oxaloacetate. (S)-Malate + NAD+ <=> Oxaloacetate + NADH + H+ (R00342, EC 1.1.1.37). Catalysed by malate dehydrogenase: 124003582, 124016101, 124020086; malate dehydrogenase: 124000515, 124011263.

[Pyruvate oxidation, pyruvate => acetyl-CoA (module M00307, complete in this genome)]
Step 1: Pyruvate + Thiamin diphosphate => 2-(alpha-Hydroxyethyl)thiamine diphosphate. Pyruvate + Thiamin diphosphate <=> 2-(alpha-Hydroxyethyl)thiamine diphosphate + CO2 (R00014, EC 1.2.4.1). Catalysed by pyruvate dehydrogenase E1 component subunit alpha: 123991287, 124007013, 124039117; pyruvate dehydrogenase E1 component subunit beta: 124003533, pdhb (124024780).
Step 2: 2-(alpha-Hydroxyethyl)thiamine diphosphate + Enzyme N6-(lipoyl)lysine <=> [Dihydrolipoyllysine-residue acetyltransferase] S-acetyldihydrolipoyllysine + Thiamin diphosphate (R03270, EC 1.2.4.1). Catalysed by pyruvate dehydrogenase E1 component subunit alpha: 123991287, 124007013, 124039117; pyruvate dehydrogenase E1 component subunit beta: 124003533, pdhb.
Step 3: [Dihydrolipoyllysine-residue acetyltransferase] S-acetyldihydrolipoyllysine <=> Acetyl-CoA + Enzyme N6-(dihydrolipoyl)lysine. Acetyl-CoA + Enzyme N6-(dihydrolipoyl)lysine <=> CoA + [Dihydrolipoyllysine-residue acetyltransferase] S-acetyldihydrolipoyllysine (R02569, EC 2.3.1.12). Catalysed by pyruvate dehydrogenase E2 component (dihydrolipoyllysine-residue acetyltransferase): 124007560, 124015704.
  Alternative to steps 1-3: Pyruvate => Acetyl-CoA. Pyruvate + CoA + NAD+ <=> Acetyl-CoA + CO2 + NADH + H+ (R00209, EC 1.2.1.104). Catalysed by pyruvate dehydrogenase E1 component subunit alpha: 123991287, 124007013, 124039117; pyruvate dehydrogenase E1 component subunit beta: 124003533, pdhb; dihydrolipoyl dehydrogenase: 124037598, 124039001; pyruvate dehydrogenase E2 component (dihydrolipoyllysine-residue acetyltransferase): 124007560, 124015704.
Step 4: Enzyme N6-(dihydrolipoyl)lysine <=> Enzyme N6-(lipoyl)lysine. Reaction R07618 (124037598, 124039001), as in step 6 of module M00009.

[Further reactions]
  Acetyl-CoA + Oxaloacetate <=> Citrate. ATP + Citrate + CoA <=> ADP + Orthophosphate + Acetyl-CoA + Oxaloacetate (R00352, EC 2.3.3.8). Catalysed by ATP citrate (pro-S)-lyase: 124015518, 124039949.
  Oxaloacetate => Phosphoenolpyruvate. GTP + Oxaloacetate <=> GDP + Phosphoenolpyruvate + CO2 (R00431, EC 4.1.1.32). Catalysed by phosphoenolpyruvate carboxykinase (GTP): 123991401, pck1 (124003700), 124039654.
  Oxaloacetate => Phosphoenolpyruvate. ITP + Oxaloacetate <=> IDP + Phosphoenolpyruvate + CO2 (R00726, EC 4.1.1.32). Catalysed by phosphoenolpyruvate carboxykinase (GTP): 123991401, pck1, 124039654.
  Pyruvate => Oxaloacetate. ATP + Pyruvate + HCO3- <=> ADP + Orthophosphate + Oxaloacetate (R00344, EC 6.4.1.1). Catalysed by pyruvate carboxylase: 124007431, 124007758, 124008783.

[Compounds on the reference map, across all species]
Pyruvate; Acetyl-CoA; 2-Oxoglutarate; Oxaloacetate; Succinate; Thiamin diphosphate; Phosphoenolpyruvate; Succinyl-CoA; Fumarate; (S)-Malate; Citrate; Isocitrate; cis-Aconitate; 2-(alpha-Hydroxyethyl)thiamine diphosphate; Oxalosuccinate; 3-Carboxy-1-hydroxypropyl-ThPP; Enzyme N6-(lipoyl)lysine; Enzyme N6-(dihydrolipoyl)lysine; [Dihydrolipoyllysine-residue succinyltransferase] S-succinyldihydrolipoyllysine; [Dihydrolipoyllysine-residue acetyltransferase] S-acetyldihydrolipoyllysine

[Modules complete in this genome]
  Citrate cycle, first carbon oxidation, oxaloacetate => 2-oxoglutarate (M00010)
  Citrate cycle, second carbon oxidation, 2-oxoglutarate => oxaloacetate (M00011)
  Gluconeogenesis, oxaloacetate => fructose-6P (M00003)
  Citrate cycle (TCA cycle, Krebs cycle) (M00009)
  Pyruvate oxidation, pyruvate => acetyl-CoA (M00307)

[Related pathways]
  Glycolysis / Gluconeogenesis; Ascorbate and aldarate metabolism; Fatty acid biosynthesis; Fatty acid elongation; Fatty acid degradation; Oxidative phosphorylation; Arginine biosynthesis; Alanine, aspartate and glutamate metabolism; Valine, leucine and isoleucine degradation; Tyrosine metabolism; D-Amino acid metabolism; Glyoxylate and dicarboxylate metabolism
